Tetrahydrofolate interconversion in Pseudobacteriovorax antillogorgiicola

Class: One-carbon metabolism. Proteins placed by automatic annotation (unreviewed entries).

Member: glycine hydroxymethyltransferase (EC 2.1.2.1). Genes: glyA (SAMN06296036_12545, A0A1Y6CKN0)
  (6R)-5,10-methylene-5,6,7,8-tetrahydrofolate + glycine + H2O = (6S)-5,6,7,8-tetrahydrofolate + L-serine [RHEA:15481]
Member: methylenetetrahydrofolate dehydrogenase (NADP(+)) (EC 1.5.1.5); methenyltetrahydrofolate cyclohydrolase (EC 3.5.4.9). Genes: folD (SAMN06296036_1146, A0A1Y6CCL3)
  (6R)-5,10-methylene-5,6,7,8-tetrahydrofolate + NADP(+) = (6R)-5,10-methenyltetrahydrofolate + NADPH [RHEA:22812]
  (6R)-5,10-methenyltetrahydrofolate + H2O = (6R)-10-formyltetrahydrofolate + H(+) [RHEA:23700]
Other members. Genes: SAMN06296036_11021 (A0A1Y6C1W8)
